Pathway: Amino sugar and nucleotide sugar metabolism - Streptococcus rubneri
KEGG pathway srun00520
Organism: Streptococcus rubneri (Prokaryotes > Bacteria > Bacilli > Streptococcus)
Projected from a reference pathway through KEGG orthologs, so not all of it need apply to this organism.
Only part of this genome's gene assignments is listed here.
Class: Metabolism > Glycan biosynthesis and metabolism

[UDP-MurNAc biosynthesis, Fru-6P => UDP-MurNAc (module M00995, complete in this genome)]
Step 1: D-Fructose 6-phosphate => D-Glucosamine 6-phosphate. L-Glutamine + D-Fructose 6-phosphate <=> L-Glutamate + D-Glucosamine 6-phosphate (R00768, EC 2.6.1.16). Catalysed by glutamine---fructose-6-phosphate transaminase (isomerizing): glmS (LPB404_02360).
Step 2: D-Glucosamine 6-phosphate <=> alpha-D-Glucosamine 1-phosphate. alpha-D-Glucosamine 1-phosphate <=> D-Glucosamine 6-phosphate (R02060, EC 5.4.2.10). Catalysed by phosphoglucosamine mutase: glmM (LPB404_04360).
Step 3: alpha-D-Glucosamine 1-phosphate => N-Acetyl-alpha-D-glucosamine 1-phosphate. Acetyl-CoA + alpha-D-Glucosamine 1-phosphate <=> CoA + N-Acetyl-alpha-D-glucosamine 1-phosphate (R05332, EC 2.3.1.157). Catalysed by bifunctional UDP-N-acetylglucosamine pyrophosphorylase / glucosamine-1-phosphate N-acetyltransferase: glmU (LPB404_03870).
Step 4: N-Acetyl-alpha-D-glucosamine 1-phosphate => UDP-N-acetyl-alpha-D-glucosamine. UTP + N-Acetyl-alpha-D-glucosamine 1-phosphate <=> Diphosphate + UDP-N-acetyl-alpha-D-glucosamine (R00416, EC 2.7.7.23). Catalysed by bifunctional UDP-N-acetylglucosamine pyrophosphorylase / glucosamine-1-phosphate N-acetyltransferase: glmU.
Step 5: UDP-N-acetyl-alpha-D-glucosamine => UDP-N-acetyl-3-(1-carboxyvinyl)-D-glucosamine. Phosphoenolpyruvate + UDP-N-acetyl-alpha-D-glucosamine <=> UDP-N-acetyl-3-(1-carboxyvinyl)-D-glucosamine + Orthophosphate (R00660, EC 2.5.1.7). Catalysed by UDP-N-acetylglucosamine 1-carboxyvinyltransferase: murA (LPB404_04290), LPB404_06530.
Step 6: UDP-N-acetyl-3-(1-carboxyvinyl)-D-glucosamine => UDP-N-acetylmuramate. UDP-N-acetylmuramate + NAD+ <=> UDP-N-acetyl-3-(1-carboxyvinyl)-D-glucosamine + NADH + H+ (R03191, EC 1.3.1.98). Catalysed by UDP-N-acetylmuramate dehydrogenase: murB (LPB404_06745). Alternatively: UDP-N-acetylmuramate + NADP+ <=> UDP-N-acetyl-3-(1-carboxyvinyl)-D-glucosamine + NADPH + H+ (R03192, EC 1.3.1.98). Catalysed by UDP-N-acetylmuramate dehydrogenase: murB.

[UDP-Glc biosynthesis, Glc => UDP-Glc (module M00549, complete in this genome)]
Step 1: alpha-D-Glucose => alpha-D-Glucose 6-phosphate. ATP + alpha-D-Glucose <=> ADP + alpha-D-Glucose 6-phosphate (R01786, EC 2.7.1.2). Catalysed by glucokinase: LPB404_05910.
Step 2: alpha-D-Glucose 6-phosphate <=> D-Glucose 1-phosphate. D-Glucose 1-phosphate <=> alpha-D-Glucose 6-phosphate (R00959, EC 5.4.2.2). Catalysed by phosphoglucomutase: LPB404_05460.
Step 3: D-Glucose 1-phosphate <=> UDP-glucose. UTP + D-Glucose 1-phosphate <=> Diphosphate + UDP-glucose (R00289, EC 2.7.7.9). Catalysed by UTP--glucose-1-phosphate uridylyltransferase: galU (LPB404_00065), galU (LPB404_09775).

[UDP-Gal biosynthesis, Gal => UDP-Gal (module M00554, complete in this genome)]
Step 1: alpha-D-Galactose => alpha-D-Galactose 1-phosphate. ATP + alpha-D-Galactose <=> ADP + alpha-D-Galactose 1-phosphate (R01092, EC 2.7.1.6). Catalysed by galactokinase: LPB404_04675.
Step 2: alpha-D-Galactose 1-phosphate <=> UDP-alpha-D-galactose. UDP-glucose + alpha-D-Galactose 1-phosphate <=> D-Glucose 1-phosphate + UDP-alpha-D-galactose (R00955, EC 2.7.7.12). Catalysed by UDPglucose--hexose-1-phosphate uridylyltransferase: galT (LPB404_04680).

[UDP-Galf biosynthesis, UDP-Glc => UDP-Galf (module M01004, complete in this genome)]
Step 1: UDP-glucose <=> UDP-alpha-D-galactose (R00291, EC 5.1.3.2). Catalysed by UDP-glucose 4-epimerase: galE (LPB404_04685).
Step 2: UDP-alpha-D-galactose <=> UDP-alpha-D-galactofuranose (R00505, EC 5.4.99.9). Catalysed by UDP-galactopyranose mutase: glf (LPB404_00330).

[Further reactions]
* D-Fructose 6-phosphate <=> D-Mannose 6-phosphate. D-Mannose 6-phosphate <=> D-Fructose 6-phosphate (R00772, EC 5.3.1.8). Catalysed by mannose-6-phosphate isomerase: manA (LPB404_08645).
* D-Glucosamine 6-phosphate => D-Fructose 6-phosphate. D-Glucosamine 6-phosphate + H2O <=> D-Fructose 6-phosphate + Ammonia (R00765, EC 3.5.99.6). Catalysed by glucosamine-6-phosphate deaminase: LPB404_04135.
* UDP-N-acetyl-alpha-D-glucosamine <=> UDP-N-acetyl-D-mannosamine (R00420, EC 5.1.3.14). Catalysed by UDP-N-acetylglucosamine 2-epimerase (non-hydrolysing): wecB (LPB404_00360).
* N-Acetyl-D-mannosamine 6-phosphate <=> N-Acetyl-D-glucosamine 6-phosphate. N-Acetyl-D-glucosamine 6-phosphate <=> N-Acetyl-D-mannosamine 6-phosphate (R02087, EC 5.1.3.9). Catalysed by N-acylglucosamine-6-phosphate 2-epimerase: LPB404_01230.
* N-Acetyl-D-glucosamine 6-phosphate => D-Glucosamine 6-phosphate. N-Acetyl-D-glucosamine 6-phosphate + H2O <=> D-Glucosamine 6-phosphate + Acetate (R02059, EC 3.5.1.25). Catalysed by N-acetylglucosamine-6-phosphate deacetylase: nagA (LPB404_03000).
* Chitobiose => N-Acetyl-D-glucosamine. Chitobiose + H2O <=> 2 N-Acetyl-D-glucosamine (R00022, EC 3.2.1.52). Catalysed by hexosaminidase: LPB404_01835.
* alpha-D-Glucose 6-phosphate <=> beta-D-Fructose 6-phosphate (R02740, EC 5.3.1.9). Catalysed by glucose-6-phosphate isomerase: LPB404_00155.
* alpha-D-Glucose 6-phosphate <=> D-Fructose 6-phosphate (R13199, EC 5.3.1.9). Catalysed by glucose-6-phosphate isomerase: LPB404_00155.
* D-Glucose 1-phosphate <=> ADP-glucose. ATP + D-Glucose 1-phosphate <=> Diphosphate + ADP-glucose (R00948, EC 2.7.7.27). Catalysed by glucose-1-phosphate adenylyltransferase: LPB404_04225, glgD (LPB404_04230).
* D-Glucose 1-phosphate => dTDP-glucose. dTTP + D-Glucose 1-phosphate <=> Diphosphate + dTDP-glucose (R02328, EC 2.7.7.24). Catalysed by glucose-1-phosphate thymidylyltransferase: rfbA (LPB404_04860).
* UDP-L-arabinose <=> UDP-L-arabinofuranose (R09009, EC 5.4.99.9). Catalysed by UDP-galactopyranose mutase: glf.
* D-Mannose => D-Mannose 6-phosphate. Protein N(pi)-phospho-L-histidine + D-Mannose <=> Protein histidine + D-Mannose 6-phosphate (R02630, EC 2.7.1.191). Catalysed by mannose PTS system EIIA component: LPB404_01150; mannose PTS system EIIAB component: LPB404_02900.
* D-Fructose => D-Fructose 6-phosphate. ATP + D-Fructose <=> ADP + D-Fructose 6-phosphate (R00760, EC 2.7.1.4). Catalysed by fructokinase: LPB404_08665.
* N-Acetyl-D-galactosamine => N-Acetyl-D-galactosamine 6-phosphate. N-Acetyl-D-galactosamine + Protein N(pi)-phospho-L-histidine <=> N-Acetyl-D-galactosamine 6-phosphate + Protein histidine (R08366, EC 2.7.1.-). Catalysed by N-acetylgalactosamine PTS system EIIA component: LPB404_02025.
* D-Galactosamine => D-Galactosamine 6-phosphate. D-Galactosamine + Protein N(pi)-phospho-L-histidine <=> D-Galactosamine 6-phosphate + Protein histidine (R08367, EC 2.7.1.-). Catalysed by N-acetylgalactosamine PTS system EIIA component: LPB404_02025.

[Modules complete in this genome]
* UDP-Glc biosynthesis, Glc => UDP-Glc (M00549)
* UDP-Gal biosynthesis, Gal => UDP-Gal (M00554)
* UDP-GlcNAc biosynthesis, prokaryotes, Fru-6P => UDP-GlcNAc (M00909)
* UDP-MurNAc biosynthesis, Fru-6P => UDP-MurNAc (M00995)
* UDP-Galf biosynthesis, UDP-Glc => UDP-Galf (M01004)
